# Cell wall organisation > sporopollenin > biosynthesis > fatty acyl-CoA reductase (MS2)

Organism: Solanum lycopersicum
Source: MapMan bin assignment (PLAZA 5.0)

Genes assigned to this bin (1):
- LOC101262598 (fatty acyl-CoA reductase 2, chloroplastic)

Identifier: 21.8.1.4
Parent bin: Cell wall organisation > sporopollenin > biosynthesis
